Ubiquinone biosynthesis in Raphanus sativus

Class: Cofactor biosynthesis. Proteins placed by automatic annotation (unreviewed entries).

Member: 2-methoxy-6-polyprenyl-1,4-benzoquinol methylase (EC 2.1.1.201). Genes: LOC108825534 (A0A6J0L439)
  a 2-methoxy-6-(all-trans-polyprenyl)benzene-1,4-diol + S-adenosyl-L-methionine = a 5-methoxy-2-methyl-3-(all-trans-polyprenyl)benzene-1,4-diol + S-adenosyl-L-homocysteine + H(+) [RHEA:28286]
Member: 3-demethylubiquinol 3-O-methyltransferase (EC 2.1.1.64); polyprenyldihydroxybenzoate methyltransferase (EC 2.1.1.114). Genes: LOC108851513 (A0A6J0N9E0)
  a 3-demethylubiquinol + S-adenosyl-L-methionine = a ubiquinol + S-adenosyl-L-homocysteine + H(+) [RHEA:44380]
  a 3-demethylubiquinone + S-adenosyl-L-methionine = a ubiquinone + S-adenosyl-L-homocysteine [RHEA:81215]
  a 3,4-dihydroxy-5-(all-trans-polyprenyl)benzoate + S-adenosyl-L-methionine = a 4-hydroxy-3-methoxy-5-(all-trans-polyprenyl)benzoate + S-adenosyl-L-homocysteine + H(+) [RHEA:44452]
Member: 4-hydroxybenzoate polyprenyltransferase (EC 2.5.1.39). Genes: LOC108829836 (A0A6J0LH03), LOC108831321 (A0A6J0LJF6), LOC108853258 (A0A6J0NDH6)
  an all-trans-polyprenyl diphosphate + 4-hydroxybenzoate = a 4-hydroxy-3-(all-trans-polyprenyl)benzoate + diphosphate [RHEA:44504]
Member: 4-hydroxy-3-methoxy-5-polyprenylbenzoate decarboxylase (EC 4.1.1.130). Genes: LOC108806143 (A0A6J0JDK1), LOC108848282 (A0A6J0MXA6)
  a 4-hydroxy-3-methoxy-5-(all-trans-polyprenyl)benzoate + H(+) = a 2-methoxy-6-(all-trans-polyprenyl)phenol + CO2 [RHEA:81179]
Member: 4-hydroxy-3-polyprenylbenzoate 5-hydroxylase (EC 1.14.15.45); 2-methoxy-6-polyprenylphenol 4-hydroxylase (EC 1.14.15.46). Genes: LOC108862843 (A0A6J0P7C4)
  a 4-hydroxy-3-(all-trans-polyprenyl)benzoate + 2 reduced [2Fe-2S]-[ferredoxin] + O2 + 2 H(+) = a 3,4-dihydroxy-5-(all-trans-polyprenyl)benzoate + 2 oxidized [2Fe-2S]-[ferredoxin] + H2O [RHEA:81195]
  a 2-methoxy-6-(all-trans-polyprenyl)phenol + 2 reduced [2Fe-2S]-[ferredoxin] + O2 + 2 H(+) = a 2-methoxy-6-(all-trans-polyprenyl)benzene-1,4-diol + 2 oxidized [2Fe-2S]-[ferredoxin] + H2O [RHEA:81183]
Other members. Genes: LOC108819552 (A0A6J0KKL4), LOC108856002 (A0A6J0NKV1)
